Cyanoamino acid metabolism - Halopseudomonas sp. SMJS2
KEGG pathway hasm00460
Organism: Halopseudomonas sp. SMJS2 (Prokaryotes > Bacteria > other Gammaproteobacteria > Halopseudomonas)
The steps and any description are KEGG's general ones. This genome's genes are matched to them by orthology.
Class: Metabolism > Metabolism of other amino acids

## Reactions
Formamide => Ammonia. Formamide + H2O <=> Formate + Ammonia (R00524, EC 3.5.1.49). Catalysed by formamidase: QAO71_00030.
L-Asparagine => L-Aspartate. L-Asparagine + H2O <=> L-Aspartate + Ammonia (R00485, EC 3.5.1.1). Catalysed by L-asparaginase: QAO71_02630.
Glycine <=> L-Serine. 5,10-Methylenetetrahydrofolate + Glycine + H2O <=> Tetrahydrofolate + L-Serine (R00945, EC 2.1.2.1). Catalysed by glycine hydroxymethyltransferase: glyA (QAO71_04575).
